# Vesicle trafficking > post-Golgi trafficking > vesicle tethering > HOPS/CORVET tethering complexes > CORVET-specific component VPS3

Organism: Avicennia marina
Source: MapMan bin assignment (PLAZA 5.0)

Genes assigned to this bin (1):
- MSTRG.12176

Identifier: 22.3.4.9.7
Parent bin: Vesicle trafficking > post-Golgi trafficking > vesicle tethering > HOPS/CORVET tethering complexes
